MapMan bin: Redox homeostasis > tocopherol biosynthesis > 4-hydroxyphenylpyruvate dioxygenase (HPPD)
Species: Quercus lobata
Database: MapMan bin assignment (PLAZA 5.0)
Identifier: 10.6.2
Parent bin: Redox homeostasis > tocopherol biosynthesis

Genes assigned to this bin (1):
- LOC115955235 (4-hydroxyphenylpyruvate dioxygenase-like)
